A KEGG organism pathway
Organism: Thermosulfidibacter takaii (Prokaryotes > Bacteria > Thermosulfidibacterota > Thermosulfidibacter)
Projected from a reference pathway through KEGG orthologs, so not all of it need apply to this organism.

Reactions:
- Propanoyl-CoA <=> Propenoyl-CoA. Electron-transferring flavoprotein + Propanoyl-CoA <=> Reduced electron-transferring flavoprotein + Propenoyl-CoA (R04432, EC 1.3.8.1). Catalysed by butyryl-CoA dehydrogenase: TST_0659.
- beta-Alanine => Pantothenate. ATP + (R)-Pantoate + beta-Alanine <=> AMP + Diphosphate + Pantothenate (R02473, EC 6.3.2.1). Catalysed by pantoate--beta-alanine ligase: panC (TST_0577).
- L-Aspartate => beta-Alanine. L-Aspartate <=> beta-Alanine + CO2 (R00489, EC 4.1.1.11). Catalysed by aspartate 1-decarboxylase: panD (TST_0578).
- 3-Aminopropanal => beta-Alanine. 3-Aminopropanal + NAD+ + H2O <=> beta-Alanine + NADH + H+ (R00904, EC 1.2.1.3). Catalysed by aldehyde dehydrogenase (NAD+): TST_0179.
- 4-Aminobutyraldehyde => 4-Aminobutanoate. 4-Aminobutyraldehyde + NAD+ + H2O <=> 4-Aminobutanoate + NADH + H+ (R02549, EC 1.2.1.3). Catalysed by aldehyde dehydrogenase (NAD+): TST_0179.

Name of this pathway: beta-Alanine metabolism - Thermosulfidibacter takaii
KEGG pathway ttk00410
Class: Metabolism > Metabolism of other amino acids
